A KEGG organism pathway
Organism: Chlamydia abortus AB7 (Prokaryotes > Bacteria > Chlamydiota > Chlamydia)
The steps and any description are KEGG's general ones. This genome's genes are matched to them by orthology.

## Reactions
- Dephospho-CoA => CoA. ATP + Dephospho-CoA <=> ADP + CoA (R00130, EC 2.7.1.24). Catalysed by dephospho-CoA kinase: AB7_1421.
- CoA + Apo-[acyl-carrier protein] => Acyl-carrier protein + Adenosine 3',5'-bisphosphate. CoA + Apo-[acyl-carrier protein] <=> Adenosine 3',5'-bisphosphate + Acyl-carrier protein (R01625, EC 2.7.8.7). Catalysed by holo-[acyl-carrier protein] synthase: acpS (AB7_5091).

The pathway described above: Pantothenate and CoA biosynthesis - Chlamydia abortus AB7
KEGG pathway cabo00770
Class: Metabolism > Metabolism of cofactors and vitamins
